Organism: Canis lupus familiaris
Source: Rat Genome Database Pathway Ontology annotations
Evidence codes: ISO sequence orthology

Genes annotated directly (4):
- AGER (advanced glycosylation end-product specific receptor): ISO PMID:9211935
- ERBB2 (erb-b2 receptor tyrosine kinase 2): ISO PMID:9271418
- HMGA2 (high mobility group AT-hook 2): ISO PMID:11390395
- TP73 (tumor protein p73): ISO PMID:17353261

Pathway: Ras mediated signaling pathway
Identifier: PW:0000525
Parent terms: is a Ras family mediated signaling pathway
